Organism: Edaphobacter flagellatus HZ411, genome GCF_025264665.1 (Acidobacteriota); 5 of 5 orthologous groups of one pathway present.

- GcvP1, Glycine cleavage system protein P (pyridoxal-binding), N-terminal domain (COG0403; EC 1.4.4.2): KFE13_RS06055 (WP_260706269.1, 441 aa)
- GcvP2, Glycine cleavage system protein P (pyridoxal-binding), C-terminal domain (COG1003; EC 1.4.4.2): KFE13_RS06070 (WP_260706272.1, 519 aa)
- GcvT, Glycine cleavage system protein T (aminomethyltransferase) (COG0404; EC 2.1.2.10): KFE13_RS06040 (WP_260706266.1, 375 aa)
- GcvH, Glycine cleavage system protein H (lipoate-binding) (COG0509): KFE13_RS06050 (WP_260706268.1, 129 aa)
- Lpd, Dihydrolipoyl dehydrogenase (COG1249; EC 1.8.1.4): KFE13_RS02335 (WP_260705521.1, 459 aa), KFE13_RS08075 (WP_260706655.1, 465 aa), KFE13_RS10240 (WP_260703016.1, 472 aa)

Pathway or system: Glycine cleavage.
